One subsystem of EMBL GEMs Nocardia mikamii NBRC 108933, a genome-scale metabolic model of Nocardia mikamii NBRC 108933: 67 reactions and 22 genes.
The model file names no subsystems; reactions are grouped by the subsystem or pathway that their identifiers have in BiGG, VMH, KEGG or MetaCyc, so a group may be only a fragment of its pathway.

1. 2-acyl-glycerophospho-ethanolamine acyltransferase (n-C12:0)
   2-Acyl-sn-glycero-3-phosphoethanolamine (n-C12:0) + ATP + Dodecanoate (n-C12:0) → AMP + Phosphatidylethanolamine (didodecanoyl, n-C12:0) + Diphosphate  (cytosol)
   Genes: WP_062995313.1

2. 2-acyl-glycerophospho-ethanolamine acyltransferase (n-C14:1)
   2-Acyl-sn-glycero-3-phosphoethanolamine (n-C14:1) + ATP + Tetradecenoate (n-C14:1) → AMP + Phosphatidylethanolamine (ditetradec-7-enoyl, n-C14:1) + Diphosphate  (cytosol)
   Genes: WP_062995313.1

3. 2-acyl-glycerophospho-glycerol acyltransferase (n-C12:0)
   2-Acyl-sn-glycero-3-phosphoglycerol (n-C12:0) + ATP + Dodecanoate (n-C12:0) → AMP + Phosphatidylglycerol (didodecanoyl, n-C12:0) + Diphosphate  (cytosol)
   Genes: WP_062995313.1

4. 2-acyl-glycerophospho-glycerol acyltransferase (n-C14:1)
   2-Acyl-sn-glycero-3-phosphoglycerol (n-C14:1) + ATP + Tetradecenoate (n-C14:1) → AMP + Phosphatidylglycerol (ditetradec-7-enoyl, n-C14:1) + Diphosphate  (cytosol)
   Genes: WP_062995313.1

5. Acyl-(acyl carrier protein):phosphate acyltransferase (C18:1)
   H+ + Cis-octadec-11-enoyl-[acyl-carrier protein] (n-C18:1) + Phosphate → Acyl carrier protein + Octadecanoyl-phosphate (n-C18:1)  (cytosol)

6. Acylphosphatase (C18:1)
   H2O + Octadecanoyl-phosphate (n-C18:1) → 2 H+ + Octadecenoate (n-C18:1) + Phosphate  (cytosol)
   Genes: WP_063000293.1

7. 2-acyl-glycerophospho-ethanolamine acyltransferase (n-C18:1)
   2-Acyl-sn-glycero-3-phosphoethanolamine (n-C18:1) + ATP + Octadecenoate (n-C18:1) → AMP + Phosphatidylethanolamine (dioctadec-11-enoyl, n-C18:1) + Diphosphate  (cytosol)
   Genes: WP_062995313.1

8. 2-acyl-glycerophospho-glycerol acyltransferase (n-C18:1)
   2-Acyl-sn-glycero-3-phosphoglycerol (n-C18:1) + ATP + Octadecenoate (n-C18:1) → AMP + Phosphatidylglycerol (dioctadec-11-enoyl, n-C18:1) + Diphosphate  (cytosol)
   Genes: WP_062995313.1

9. Diacylglycerol kinase (n-C12:0)
   1,2-Diacyl-sn-glycerol (didodecanoyl, n-C12:0) + ATP → ADP + H+ + 1,2-didodecanoyl-sn-glycerol 3-phosphate  (cytosol)

10. Diacylglycerol kinase (n-C14:0)
   1,2-Diacyl-sn-glycerol (ditetradecanoyl, n-C14:0) + ATP → ADP + H+ + 1,2-ditetradecanoyl-sn-glycerol 3-phosphate  (cytosol)

11. Lysophospholipase L2 (2-acylglycerophosphotidate, n-C14:0), EC 3.1.1.5
   2-tetradecanoyl-sn-glycerol 3-phosphate + H2O → Glycerol 3-phosphate + 2 H+ + Tetradecanoate (n-C14:0)  (cytosol)

12. Glycerol-3-phosphate acyltransferase (C14:0), EC 2.3.1.15
   Glycerol 3-phosphate + Myristoyl-ACP (n-C14:0ACP) → 1-tetradecanoyl-sn-glycerol 3-phosphate + Acyl carrier protein  (cytosol)

13. 1-tetradecanoyl-sn-glycerol 3-phosphate O-acyltransferase (n-C14:0), EC 2.3.1.51
   1-tetradecanoyl-sn-glycerol 3-phosphate + Myristoyl-ACP (n-C14:0ACP) → Acyl carrier protein + 1,2-ditetradecanoyl-sn-glycerol 3-phosphate  (cytosol)
   Genes: WP_063002229.1

14. Glycerol-3-phosphate acyltransferase (C16:0), EC 2.3.1.15
   Glycerol 3-phosphate + Palmitoyl-ACP (n-C16:0ACP) → 1-hexadecanoyl-sn-glycerol 3-phosphate + Acyl carrier protein  (cytosol)
   Genes: WP_063920888.1

15. 1-hexadecanoyl-sn-glycerol 3-phosphate O-acyltransferase (n-C16:0), EC 2.3.1.51
   1-hexadecanoyl-sn-glycerol 3-phosphate + Palmitoyl-ACP (n-C16:0ACP) → Acyl carrier protein + 1,2-dihexadecanoyl-sn-glycerol 3-phosphate  (cytosol)
   Genes: WP_030514742.1 or WP_063001624.1 or WP_063002229.1

16. CDP-diacylglycerol synthetase (n-C16:0), EC 2.7.7.41
   CTP + H+ + 1,2-dihexadecanoyl-sn-glycerol 3-phosphate → CDP-1,2-dihexadecanoylglycerol + Diphosphate  (cytosol)
   Genes: WP_063000118.1 or WP_063000934.1

17. CDPPT160
   CDP-1,2-dihexadecanoylglycerol + Myo-Inositol → CMP + H+ + Phosphatidyl 1D myo inositol  (cytosol)
   Genes: WP_062997846.1

18. Phosphatidylglycerol synthase (n-C16:0), EC 2.7.8.5
   CDP-1,2-dihexadecanoylglycerol + Glycerol 3-phosphate → CMP + H+ + Phosphatidylglycerophosphate (dihexadecanoyl, n-C16:0)  (cytosol)
   Genes: WP_063000890.1 or WP_084512956.1

19. Phosphatidylserine syntase (n-C16:0), EC 2.7.8.8
   CDP-1,2-dihexadecanoylglycerol + L-Serine → CMP + H+ + Phosphatidylserine (dihexadecanoyl, n-C16:0)  (cytosol)
   Genes: WP_063001108.1

20. Phosphatidylserine decarboxylase (n-C16:0), EC 4.1.1.65
   H+ + Phosphatidylserine (dihexadecanoyl, n-C16:0) → CO2 + Phosphatidylethanolamine (dihexadecanoyl, n-C16:0)  (cytosol)
   Genes: WP_063001293.1

21. Phosphatidate phosphatase (n-C16:0), EC 3.1.3.4
   H2O + 1,2-dihexadecanoyl-sn-glycerol 3-phosphate → 1,2-Diacyl-sn-glycerol (dihexadecanoyl, n-C16:0) + Phosphate  (cytosol)
   Genes: WP_062998933.1

22. Diacylglycerol kinase (n-C16:0), EC 2.7.1.107
   1,2-Diacyl-sn-glycerol (dihexadecanoyl, n-C16:0) + ATP → ADP + H+ + 1,2-dihexadecanoyl-sn-glycerol 3-phosphate  (cytosol)
   Genes: WP_084513408.1

23. Glycerol-3-phosphate acyltransferase (C16:1), EC 2.3.1.15
   Glycerol 3-phosphate + Cis-hexadec-9-enoyl-[acyl-carrier protein] (n-C16:1) → 1-hexadec-9-enoyl-sn-glycerol 3-phosphate + Acyl carrier protein  (cytosol)

24. 1-hexadec-7-enoyl-sn-glycerol 3-phosphate O-acyltransferase (n-C16:1), EC 2.3.1.51
   1-hexadec-9-enoyl-sn-glycerol 3-phosphate + Cis-hexadec-9-enoyl-[acyl-carrier protein] (n-C16:1) → Acyl carrier protein + 1,2-dihexadec-9-enoyl-sn-glycerol 3-phosphate  (cytosol)
   Genes: WP_063002229.1

25. Glycerol-3-phosphate acyltransferase (C18:0), EC 2.3.1.15
   Glycerol 3-phosphate + Octadecanoyl-ACP (n-C18:0ACP) → 1-octadecanoyl-sn-glycerol 3-phosphate + Acyl carrier protein  (cytosol)

26. 1-octadecanoyl-sn-glycerol 3-phosphate O-acyltransferase (n-C18:0), EC 2.3.1.51
   1-octadecanoyl-sn-glycerol 3-phosphate + Octadecanoyl-ACP (n-C18:0ACP) → Acyl carrier protein + 1,2-dioctadecanoyl-sn-glycerol 3-phosphate  (cytosol)
   Genes: WP_063002229.1

27. CDP-diacylglycerol synthetase (n-C18:0), EC 2.7.7.41
   CTP + H+ + 1,2-dioctadecanoyl-sn-glycerol 3-phosphate → CDP-1,2-dioctadecanoylglycerol + Diphosphate  (cytosol)
   Genes: WP_063000118.1

28. Phosphatidylserine syntase (n-C18:0), EC 2.7.8.8
   CDP-1,2-dioctadecanoylglycerol + L-Serine → CMP + H+ + Phosphatidylserine (dioctadecanoyl, n-C18:0)  (cytosol)
   Genes: WP_063001108.1

29. Phosphatidylserine decarboxylase (n-C18:0), EC 4.1.1.65
   H+ + Phosphatidylserine (dioctadecanoyl, n-C18:0) → CO2 + Phosphatidylethanolamine (dioctadecanoyl, n-C18:0)  (cytosol)
   Genes: WP_063001293.1

30. Glycerol-3-phosphate dehydrogenase (NAD), EC 1.1.1.94
   Glycerol 3-phosphate + Nicotinamide adenine dinucleotide ⇌ Dihydroxyacetone phosphate + H+ + Nicotinamide adenine dinucleotide - reduced  (cytosol)
   Genes: WP_062994099.1 or WP_063000314.1 or WP_063000702.1 or WP_063001621.1 or WP_063001836.1

31. 2-acyl-glycerophospho-ethanolamine acyltransferase (n-C14:0)
   2-Acyl-sn-glycero-3-phosphoethanolamine (n-C14:0) + ATP + Tetradecanoate (n-C14:0) → AMP + Phosphatidylethanolamine (ditetradecanoyl, n-C14:0) + Diphosphate  (cytosol)
   Genes: WP_062995313.1

32. 2-acyl-glycerophospho-glycerol acyltransferase (n-C14:0)
   2-Acyl-sn-glycero-3-phosphoglycerol (n-C14:0) + ATP + Tetradecanoate (n-C14:0) → AMP + Phosphatidylglycerol (ditetradecanoyl, n-C14:0) + Diphosphate  (cytosol)
   Genes: WP_062995313.1

33. Lysophospholipase L2 (2-acylglycerophosphotidate, n-C16:1)
   2-hexadec-9-enoyl-sn-glycerol 3-phosphate + H2O → Glycerol 3-phosphate + 2 H+ + Hexadecenoate (n-C16:1)  (cytosol)

34. 2-acyl-glycerophospho-ethanolamine acyltransferase (n-C16:1)
   2-Acyl-sn-glycero-3-phosphoethanolamine (n-C16:1) + ATP + Hexadecenoate (n-C16:1) → AMP + Phosphatidylethanolamine (dihexadec-9enoyl, n-C16:1) + Diphosphate  (cytosol)
   Genes: WP_062995313.1

35. 2-acyl-glycerophospho-glycerol acyltransferase (n-C16:1)
   2-Acyl-sn-glycero-3-phosphoglycerol (n-C16:1) + ATP + Hexadecenoate (n-C16:1) → AMP + Phosphatidylglycerol (dihexadec-9-enoyl, n-C16:1) + Diphosphate  (cytosol)
   Genes: WP_062995313.1

36. Lysophospholipase L2 (2-acylglycerophosphoethanolamine, n-C16:0), EC 3.1.1.5
   2-Acyl-sn-glycero-3-phosphoethanolamine (n-C16:0) + H2O → Sn-Glycero-3-phosphoethanolamine + H+ + Hexadecanoate (n-C16:0)  (cytosol)
   Genes: WP_062999894.1

37. Glycerophosphodiester phosphodiesterase (Glycerophosphoethanolamine), EC 3.1.4.46
   Sn-Glycero-3-phosphoethanolamine + H2O → Ethanolamine + Glycerol 3-phosphate + H+  (cytosol)
   Genes: WP_036496965.1

38. 2-acyl-glycerophospho-ethanolamine acyltransferase (n-C16:0), EC 2.3.1.40
   2-Acyl-sn-glycero-3-phosphoethanolamine (n-C16:0) + ATP + Hexadecanoate (n-C16:0) → AMP + Phosphatidylethanolamine (dihexadecanoyl, n-C16:0) + Diphosphate  (cytosol)
   Genes: WP_062995313.1

39. 2-acyl-glycerophospho-glycerol acyltransferase (n-C16:0)
   2-Acyl-sn-glycero-3-phosphoglycerol (n-C16:0) + ATP + Hexadecanoate (n-C16:0) → AMP + Phosphatidylglycerol (dihexadecanoyl, n-C16:0) + Diphosphate  (cytosol)
   Genes: WP_062995313.1

40. Lysophospholipase L2 (2-acylglycerophosphoethanolamine, n-C18:0), EC 3.1.1.5
   2-Acyl-sn-glycero-3-phosphoethanolamine (n-C18:0) + H2O → Sn-Glycero-3-phosphoethanolamine + H+ + Octadecanoate (n-C18:0)  (cytosol)
   Genes: WP_062999894.1

41. 2-acyl-glycerophospho-ethanolamine acyltransferase (n-C18:0), EC 2.3.1.40
   2-Acyl-sn-glycero-3-phosphoethanolamine (n-C18:0) + ATP + Octadecanoate (n-C18:0) → AMP + Phosphatidylethanolamine (dioctadecanoyl, n-C18:0) + Diphosphate  (cytosol)
   Genes: WP_062995313.1

42. 2-acyl-glycerophospho-glycerol acyltransferase (n-C18:0)
   2-Acyl-sn-glycero-3-phosphoglycerol (n-C18:0) + ATP + Octadecanoate (n-C18:0) → AMP + Phosphatidylglycerol (dioctadecanoyl, n-C18:0) + Diphosphate  (cytosol)
   Genes: WP_062995313.1

43. Lysophospholipase L2 (2-acylglycerophosphoglycerol, n-C16:0)
   2-Acyl-sn-glycero-3-phosphoglycerol (n-C16:0) + H2O → Glycerophosphoglycerol + H+ + Hexadecanoate (n-C16:0)  (cytosol)

44. Glycerophosphodiester phosphodiesterase (Glycerophosphoglycerol), EC 3.1.4.46
   Glycerophosphoglycerol + H2O → Glycerol + Glycerol 3-phosphate + H+  (cytosol)

45. Phosphatidate phosphatase (periplasmic, n-C12:0)
   H2O + 1,2-didodecanoyl-sn-glycerol 3-phosphate → 1,2-Diacyl-sn-glycerol (didodecanoyl, n-C12:0) + Phosphate  (periplasm)

46. Phosphatidate phosphatase (periplasmic, n-C14:0)
   H2O + 1,2-ditetradecanoyl-sn-glycerol 3-phosphate → 1,2-Diacyl-sn-glycerol (ditetradecanoyl, n-C14:0) + Phosphate  (periplasm)

47. Phosphatidylglycerol phosphate phosphatase (periplasm, n-C16:0), EC 3.1.3.27
   H2O + Phosphatidylglycerophosphate (dihexadecanoyl, n-C16:0) → Phosphatidylglycerol (dihexadecanoyl, n-C16:0) + Phosphate  (periplasm)

48. Phospholipase A1 (phosphatidylglycerol, n-C16:0) (periplasm)
   H2O + Phosphatidylglycerol (dihexadecanoyl, n-C16:0) → 2-Acyl-sn-glycero-3-phosphoglycerol (n-C16:0) + H+ + Hexadecanoate (n-C16:0)  (periplasm)

49. Phospholipase A1 (phosphatidate, n-C14:0) (periplasm), EC 3.1.1.32
   H2O + 1,2-ditetradecanoyl-sn-glycerol 3-phosphate → 2-tetradecanoyl-sn-glycerol 3-phosphate + Tetradecanoate (n-C14:0)  (periplasm)

50. Phospholipase A1 (phosphatidate, n-C16:1) (periplasm)
   H2O + 1,2-dihexadec-9-enoyl-sn-glycerol 3-phosphate → 2-hexadec-9-enoyl-sn-glycerol 3-phosphate + Hexadecenoate (n-C16:1)  (periplasm)

51. Phospholipase A1 (phosphatidylethanolamine, n-C12:0) (periplasm)
   H2O + Phosphatidylethanolamine (didodecanoyl, n-C12:0) → 2-Acyl-sn-glycero-3-phosphoethanolamine (n-C12:0) + Dodecanoate (n-C12:0) + H+  (periplasm)

52. Phospholipase A1 (phosphatidylethanolamine, n-C14:0) (periplasm)
   H2O + Phosphatidylethanolamine (ditetradecanoyl, n-C14:0) → 2-Acyl-sn-glycero-3-phosphoethanolamine (n-C14:0) + H+ + Tetradecanoate (n-C14:0)  (periplasm)

53. Phospholipase A1 (phosphatidylethanolamine, n-C14:1) (periplasm)
   H2O + Phosphatidylethanolamine (ditetradec-7-enoyl, n-C14:1) → 2-Acyl-sn-glycero-3-phosphoethanolamine (n-C14:1) + H+ + Tetradecenoate (n-C14:1)  (periplasm)

54. Phospholipase A1 (phosphatidylethanolamine, n-C16:0) (periplasm), EC 3.1.1.32
   H2O + Phosphatidylethanolamine (dihexadecanoyl, n-C16:0) → 2-Acyl-sn-glycero-3-phosphoethanolamine (n-C16:0) + H+ + Hexadecanoate (n-C16:0)  (periplasm)

55. Phospholipase A1 (phosphatidylethanolamine, n-C16:1) (periplasm)
   H2O + Phosphatidylethanolamine (dihexadec-9enoyl, n-C16:1) → 2-Acyl-sn-glycero-3-phosphoethanolamine (n-C16:1) + H+ + Hexadecenoate (n-C16:1)  (periplasm)

56. Phospholipase A1 (phosphatidylethanolamine, n-C18:0) (periplasm), EC 3.1.1.32
   H2O + Phosphatidylethanolamine (dioctadecanoyl, n-C18:0) → 2-Acyl-sn-glycero-3-phosphoethanolamine (n-C18:0) + H+ + Octadecanoate (n-C18:0)  (periplasm)

57. Phospholipase A1 (phosphatidylethanolamine, n-C18:1) (periplasm)
   H2O + Phosphatidylethanolamine (dioctadec-11-enoyl, n-C18:1) → 2-Acyl-sn-glycero-3-phosphoethanolamine (n-C18:1) + H+ + Octadecenoate (n-C18:1)  (periplasm)

58. Phospholipase A1 (phosphatidylglycerol, n-C12:0) (periplasm)
   H2O + Phosphatidylglycerol (didodecanoyl, n-C12:0) → 2-Acyl-sn-glycero-3-phosphoglycerol (n-C12:0) + Dodecanoate (n-C12:0) + H+  (periplasm)

59. Phospholipase A1 (phosphatidylglycerol, n-C14:0) (periplasm)
   H2O + Phosphatidylglycerol (ditetradecanoyl, n-C14:0) → 2-Acyl-sn-glycero-3-phosphoglycerol (n-C14:0) + H+ + Tetradecanoate (n-C14:0)  (periplasm)

60. Phospholipase A1 (phosphatidylglycerol, n-C14:1) (periplasm)
   H2O + Phosphatidylglycerol (ditetradec-7-enoyl, n-C14:1) → 2-Acyl-sn-glycero-3-phosphoglycerol (n-C14:1) + H+ + Tetradecenoate (n-C14:1)  (periplasm)

61. Phospholipase A1 (phosphatidylglycerol, n-C16:1) (periplasm)
   H2O + Phosphatidylglycerol (dihexadec-9-enoyl, n-C16:1) → 2-Acyl-sn-glycero-3-phosphoglycerol (n-C16:1) + H+ + Hexadecenoate (n-C16:1)  (periplasm)

62. Phospholipase A1 (phosphatidylglycerol, n-C18:0) (periplasm)
   H2O + Phosphatidylglycerol (dioctadecanoyl, n-C18:0) → 2-Acyl-sn-glycero-3-phosphoglycerol (n-C18:0) + H+ + Octadecanoate (n-C18:0)  (periplasm)

63. Phospholipase A1 (phosphatidylglycerol, n-C18:1) (periplasm)
   H2O + Phosphatidylglycerol (dioctadec-11-enoyl, n-C18:1) → 2-Acyl-sn-glycero-3-phosphoglycerol (n-C18:1) + H+ + Octadecenoate (n-C18:1)  (periplasm)

64. CDP-Diacylglycerol pyrophostatase (C16:0, C19:0)
   H2O + Cdp diacylglycerol (C16:0, C19:0) → CMP + 2 H+ + 1,2-sn-glycerol 3-phosphate  (cytosol)

65. CDP-diacylglycerol synthetase (C16:0, C19:0)
   CTP + H+ + 1,2-sn-glycerol 3-phosphate → Diphosphate + Cdp diacylglycerol (C16:0, C19:0)  (cytosol)
   Genes: WP_063000934.1

66. CDAPPA190
   H2O + Cdp diacylglycerol (C19:0, C19:0) → CMP + 2 H+ + 1,2-sn-glycerol 3-phosphate  (cytosol)

67. DASYN190190
   CTP + H+ + 1,2-sn-glycerol 3-phosphate → Diphosphate + Cdp diacylglycerol (C19:0, C19:0)  (cytosol)
   Genes: WP_063000934.1

Subsystem: Glycerophospholipid metabolism